Tyrosine metabolism - Staphylococcus aureus subsp. aureus Newman
KEGG pathway sae00350
Organism: Staphylococcus aureus subsp. aureus Newman (Prokaryotes > Bacteria > Bacilli > Staphylococcus)
Genes are placed on KEGG's reference pathway by orthology. The organism may not use every step.
Class: Metabolism > Amino acid metabolism

[Reactions]
- L-Tyrosine <=> 3-(4-Hydroxyphenyl)pyruvate. L-Tyrosine + 2-Oxoglutarate <=> 3-(4-Hydroxyphenyl)pyruvate + L-Glutamate (R00734, EC 2.6.1.9). Catalysed by histidinol-phosphate aminotransferase: hisC (NWMN_0692), hisC (NWMN_2575).
- 3,4-Dihydroxyphenylethyleneglycol <=> 3,4-Dihydroxymandelaldehyde. 3,4-Dihydroxyphenylethyleneglycol + NAD+ <=> 3,4-Dihydroxymandelaldehyde + NADH + H+ (R04880, EC 1.1.1.1). Catalysed by acetaldehyde dehydrogenase / alcohol dehydrogenase: adhE (NWMN_0094); alcohol dehydrogenase, propanol-preferring: adh1 (NWMN_0577).
